One subsystem of EMBL GEMs Paenibacillus terrigena DSM 21567, a genome-scale metabolic model of Paenibacillus terrigena DSM 21567: 13 reactions and 15 genes.
The model file names no subsystems; reactions are grouped by the subsystem or pathway that their identifiers have in BiGG, VMH, KEGG or MetaCyc, so a group may be only a fragment of its pathway.

1. Aspartate kinase, EC 2.7.2.4
   L-Aspartate + ATP <=> 4-Phospho-L-aspartate + ADP  (cytosol)
   Genes: WP_018755114.1 or WP_018757901.1

2. Aspartate-semialdehyde dehydrogenase, EC 1.2.1.11
   L-Aspartate 4-semialdehyde + NADP+ + Phosphate <=> 4-Phospho-L-aspartate + H+ + NADPH  (cytosol)
   Genes: WP_018757900.1

3. Homoserine dehydrogenase (NADPH), EC 1.1.1.3
   L-Homoserine + NADP+ <=> L-Aspartate 4-semialdehyde + H+ + NADPH  (cytosol)
   Genes: WP_018757046.1

4. Dihydrodipicolinate synthase
   L-Aspartate 4-semialdehyde + Pyruvate => 2,3-Dihydrodipicolinate + H+ + 2 H2O  (cytosol)
   Genes: WP_018757902.1 or WP_018759275.1

5. Dihydrodipicolinate reductase (NADPH), EC 1.3.1.26
   2,3-Dihydrodipicolinate + H+ + NADPH => NADP+ + 2,3,4,5-Tetrahydrodipicolinate  (cytosol)
   Genes: WP_018755346.1

6. Tetrahydrodipicolinate succinylase, EC 2.3.1.117
   H2O + Succinyl-CoA + 2,3,4,5-Tetrahydrodipicolinate => CoA + N-Succinyl-2-L-amino-6-oxoheptanedioate  (cytosol)
   Genes: WP_018759067.1

7. Succinyldiaminopimelate transaminase, EC 2.6.1.17
   2-Oxoglutarate + N-Succinyl-LL-2,6-diaminoheptanedioate <=> L-Glutamate + N-Succinyl-2-L-amino-6-oxoheptanedioate  (cytosol)
   Genes: WP_026263893.1

8. Homoserine kinase, EC 2.7.1.39
   ATP + L-Homoserine => ADP + H+ + O-Phospho-L-homoserine  (cytosol)
   Genes: WP_018757047.1

9. Threonine synthase, EC 4.2.3.1
   H2O + O-Phospho-L-homoserine => Phosphate + L-Threonine  (cytosol)
   Genes: WP_018754404.1

10. Succinyl-diaminopimelate desuccinylase, EC 3.5.1.18
   H2O + N-Succinyl-LL-2,6-diaminoheptanedioate => LL-2,6-Diaminoheptanedioate + Succinate  (cytosol)
   Genes: WP_018759860.1

11. Diaminopimelate epimerase, EC 5.1.1.7
   LL-2,6-Diaminoheptanedioate <=> Meso-2,6-Diaminoheptanedioate  (cytosol)
   Genes: WP_018756550.1

12. Diaminopimelate decarboxylase, EC 4.1.1.20
   Meso-2,6-Diaminoheptanedioate + H+ => CO2 + L-Lysine  (cytosol)
   Genes: WP_018755259.1

13. Lysine decarboxylase, EC 4.1.1.18
   H+ + L-Lysine => 1,5-Diaminopentane + CO2  (cytosol)
   Genes: WP_018759507.1

Genes: WP_018757900.1, WP_018755114.1, WP_018757901.1, WP_018755259.1, WP_018756550.1, WP_018755346.1, WP_018757902.1, WP_018759275.1, WP_018757046.1, WP_018757047.1, WP_018759507.1, WP_018759860.1, WP_026263893.1, WP_018759067.1, WP_018754404.1

Subsystem: Threonine and Lysine Metabolism